Cell wall organisation > hemicellulose > xyloglucan > biosynthesis > 1,4-beta-glucan synthase (CSLC)
Physcomitrium patens, MapMan bin assignment (MapMan store resource 542)

Identifier: 21.2.1.1.1
Parent bin: Cell wall organisation > hemicellulose > xyloglucan > biosynthesis

Genes assigned to this bin (7):
- pp3c27_7220v3.1
- pp3c15_20570v3.1
- pp3c21_16620v3.1
- pp3c9_17900v3.1
- pp3c18_10540v3.1
- pp3c16_14110v3.1
- pp3c22_1440v3.1
